A KEGG organism pathway
Organism: Thermofilum adornatum 1505 (Prokaryotes > Archaea > Thermoproteota > Thermofilum)
Derived from the reference map by orthology, which does not show that the pathway is active here.

Reactions
  Acetyl-CoA <=> Acetoacetyl-CoA. 2 Acetyl-CoA <=> CoA + Acetoacetyl-CoA (R00238, EC 2.3.1.9). Catalysed by acetyl-CoA C-acetyltransferase: TCARB_0134, TCARB_1059.
  Acetoacetyl-CoA + Acetyl-CoA => (S)-3-Hydroxy-3-methylglutaryl-CoA. (S)-3-Hydroxy-3-methylglutaryl-CoA + CoA <=> Acetyl-CoA + H2O + Acetoacetyl-CoA (R01978, EC 2.3.3.10). Catalysed by hydroxymethylglutaryl-CoA synthase: TCARB_0133.
  4-Aminobutanoate <=> Succinate semialdehyde. 4-Aminobutanoate + 2-Oxoglutarate <=> Succinate semialdehyde + L-Glutamate (R01648, EC 2.6.1.19). Catalysed by 4-aminobutyrate aminotransferase: TCARB_1860.
  Acetone <=> Propan-2-ol. Acetone + NADPH + H+ <=> Propan-2-ol + NADP+ (R01550, EC 1.1.1.80). Catalysed by isopropanol dehydrogenase (NADP+): TCARB_1157.
  Succinate <=> Fumarate. Quinone + Succinate <=> Hydroquinone + Fumarate (R02164, EC 1.3.5.1). Catalysed by succinate dehydrogenase iron-sulfur subunit: TCARB_0439; succinate dehydrogenase cytochrome b subunit: TCARB_0438; succinate dehydrogenase membrane anchor subunit: TCARB_0437.
  Pyruvate => Acetyl-CoA. 2 Reduced ferredoxin + Acetyl-CoA + CO2 + 2 H+ <=> 2 Oxidized ferredoxin + Pyruvate + CoA (R01196, EC 1.2.7.1, 1.2.7.11). Catalysed by pyruvate ferredoxin oxidoreductase alpha subunit: TCARB_1863, TCARB_1710; pyruvate ferredoxin oxidoreductase beta subunit: TCARB_1711, TCARB_1864; pyruvate ferredoxin oxidoreductase delta subunit: TCARB_1709, TCARB_1862; pyruvate ferredoxin oxidoreductase gamma subunit: TCARB_1708, TCARB_1861; 2-oxoglutarate/2-oxoacid ferredoxin oxidoreductase subunit alpha: TCARB_1071, TCARB_0262; 2-oxoglutarate/2-oxoacid ferredoxin oxidoreductase subunit beta: TCARB_1072, TCARB_0261.

Compounds on the reference map, across all species
Pyruvate; Acetyl-CoA; L-Glutamate; 2-Oxoglutarate; Succinate; Succinyl-CoA; Fumarate; Methanol; Butanoyl-CoA; Acetoacetate; Acetone; Succinate semialdehyde; Butanoic acid; Acetoacetyl-CoA; 4-Aminobutanoate; (S)-3-Hydroxy-3-methylglutaryl-CoA; (R)-Malate; Diacetyl; (R)-Acetoin; Crotonoyl-CoA; 4-Hydroxybutanoic acid; (R)-3-Hydroxybutanoate; (S)-3-Hydroxybutanoyl-CoA; Maleic acid; Butanal; (S)-Acetoin; Propan-2-ol; Vinylacetyl-CoA; Glutaconyl-1-CoA; Butanoylphosphate; 2-Hydroxyglutarate; (R,R)-Butane-2,3-diol; (S,S)-Butane-2,3-diol; 2-Hydroxyglutaryl-CoA; (R)-3-Hydroxybutanoyl-CoA; (R)-3-((R)-3-Hydroxybutanoyloxy)butanoate; (S)-2-Acetolactate; 1-Butanol; Poly-beta-hydroxybutyrate; 3-Butynoate; 3-Butyn-1-al; 3-Butyn-1-ol; 4-Hydroxybutyryl-CoA; Methyl acetate; meso-2,3-Butanediol; Propane; Butane

Name of this pathway: Butanoate metabolism - Thermofilum adornatum 1505
KEGG pathway tcb00650
Class: Metabolism > Carbohydrate metabolism

Related pathways
  Glycolysis / Gluconeogenesis; Citrate cycle (TCA cycle); Alanine, aspartate and glutamate metabolism; Arginine and proline metabolism; Pyruvate metabolism
